One subsystem of Path2Models BMID000000142267, a genome-scale metabolic model of Modestobacter marinus: 24 reactions and 16 genes.
The model assigns no subsystems; reactions are grouped by the KEGG pathway of their KEGG reaction, so a group may be only a fragment of its pathway. Arrows are two-way because the pipeline did not curate directions.

- H2O + citraconate(2-) <=> D-erythro-3-methylmalate(2-) in the intracellular. R03898 (EC 4.2.1.35), encoded by MODMU_4462 or MODMU_4463.
- NADH(2-) + CO(2) + 2-oxobutanoate <=> D-erythro-3-methylmalate(2-) + NAD(+) in the intracellular. (2R,3S)-3-methylmalate:NAD+ oxidoreductase (EC 1.1.1.85, 1.1.1.n5), encoded by MODMU_4474.
- H(+) + NADH(2-) + NH4(+) + 3-methyl-2-oxobutanoate <=> L-valine zwitterion + H2O + NAD(+) in the intracellular. L-Valine:NAD+ oxidoreductase(deaminating) (EC 1.4.1.23, 1.4.1.9), encoded by MODMU_5123 or MODMU_4366.
- H(+) + NADH(2-) + (2S)-2-isopropyl-3-oxosuccinate(2-) <=> NAD(+) + (2R,3S)-3-isopropylmalate(2-) in the intracellular. 3-Isopropylmalate:NAD+ oxidoreductase (EC 1.1.1.85), encoded by MODMU_4474.
- (2R,3S)-3-isopropylmalate(2-) <=> 2-isopropylmaleate(2-) + H2O in the intracellular. 3-Isopropylmalate hydro-lyase (EC 4.2.1.33), encoded by MODMU_4462 or MODMU_4463.
- (2S)-2-isopropylmalate(2-) <=> 2-isopropylmaleate(2-) + H2O in the intracellular. 2-Isopropylmalate hydro-lyase (EC 4.2.1.33), encoded by MODMU_4462 or MODMU_4463.
- H(+) + NADH(2-) + NH4(+) + 4-methyl-2-oxopentanoate <=> L-leucine zwitterion + H2O + NAD(+) in the intracellular. L-leucine:NAD+ oxidoreductase (deaminating) (EC 1.4.1.9), encoded by MODMU_4366.
- 4-methyl-2-oxopentanoate + L-glutamate <=> L-leucine zwitterion + 2-oxoglutarate in the intracellular. L-Leucine:2-oxoglutarate aminotransferase (EC 2.6.1.42, 2.6.1.6, 2.6.1.67), encoded by MODMU_4366.
- 3-methyl-2-oxobutanoate + L-glutamate <=> L-valine zwitterion + 2-oxoglutarate in the intracellular. L-Valine:2-oxoglutarate aminotransferase (EC 2.6.1.42, 2.6.1.6), encoded by MODMU_4366 or MODMU_5123.
- 2-oxoglutarate + L-isoleucine zwitterion <=> (S)-3-methyl-2-oxovalerate + L-glutamate in the intracellular. L-Isoleucine:2-oxoglutarate aminotransferase (EC 2.6.1.42, 2.6.1.67), encoded by MODMU_4366.
- H2O + (S)-3-methyl-2-oxovalerate <=> (2R,3R)-2,3-dihydroxy-3-methylpentanoate in the intracellular. (R)-2,3-Dihydroxy-3-methylpentanoate hydro-lyase (EC 4.2.1.9), encoded by MODMU_2177 or MODMU_4483.
- H(+) + (R)-3-hydroxy-3-methyl-2-oxopentanoate + NADPH <=> (2R,3R)-2,3-dihydroxy-3-methylpentanoate + NADP(+) in the intracellular. (R)-2,3-Dihydroxy-3-methylpentanoate:NADP+ oxidoreductase (isomerizing) (EC 1.1.1.86), encoded by MODMU_4478.
- H(+) + 3-hydroxy-3-methyl-2-oxobutanoate + NADPH <=> NADP(+) + 2,3-dihydroxy-3-methylbutanoate in the intracellular. (R)-2,3-Dihydroxy-3-methylbutanoate:NADP+ oxidoreductase (isomerizing) (EC 1.1.1.86), encoded by MODMU_4478.
- 2,3-dihydroxy-3-methylbutanoate <=> H2O + 3-methyl-2-oxobutanoate in the intracellular. 2,3-Dihydroxy-3-methylbutanoate hydro-lyase (EC 4.2.1.9), encoded by MODMU_2177 or MODMU_4483.
- H2O + acetyl-CoA(4-) + 3-methyl-2-oxobutanoate <=> H(+) + CoA + (2S)-2-isopropylmalate(2-) in the intracellular. acetyl-CoA:3-methyl-2-oxobutanoate C-acetyltransferase (thioester-hydrolysing, carboxymethyl-forming) (EC 2.3.3.13, 4.1.3.12), encoded by MODMU_0583 or MODMU_4472.
- 3-methyl-2-oxobutanoate + L-alanine zwitterion <=> L-valine zwitterion + pyruvate in the intracellular. L-Valine:pyruvate aminotransferase (EC 2.6.1.66), encoded by MODMU_4366 or MODMU_5123.
- H(+) + 2-oxobutanoate + pyruvate <=> (S)-2-hydroxy-2-ethyl-3-oxobutanoate + CO(2) in the intracellular. pyruvate:2-oxobutanoate acetaldehydetransferase (decarboxylating) (EC 2.2.1.6, 4.1.3.18), encoded by MODMU_1205 or MODMU_4479 or MODMU_4480.
- (S)-2-hydroxy-2-ethyl-3-oxobutanoate <=> (R)-3-hydroxy-3-methyl-2-oxopentanoate in the intracellular. (S)-2-Aceto-2-hydroxybutanoate:NADP+ oxidoreductase (isomerizing) (EC 1.1.1.86, 5.4.99.3), encoded by MODMU_4478.
- H(+) + 2 pyruvate <=> CO(2) + 2-acetyllactate in the intracellular. pyruvate:pyruvate acetaldehydetransferase (decarboxylating) (EC 2.2.1.6, 4.1.3.18), encoded by MODMU_1205 or MODMU_4479 or MODMU_4480.
- 3-hydroxy-3-methyl-2-oxobutanoate <=> 2-acetyllactate in the intracellular. 2-Acetolactate methylmutase (EC 1.1.1.86, 5.4.99.3), encoded by MODMU_4478.
- H(+) + (2S)-2-isopropyl-3-oxosuccinate(2-) <=> CO(2) + 4-methyl-2-oxopentanoate in the intracellular. R01652 (EC 1.1.1.85), encoded by MODMU_4474.
- H2O + L-isoleucine zwitterion + NAD(+) <=> H(+) + NADH(2-) + NH4(+) + (S)-3-methyl-2-oxovalerate in the intracellular. L-Isoleucine:NAD+ oxidoreductase(deaminating) (EC 1.4.1.9), encoded by MODMU_4366.
- NH4(+) + 2-oxobutanoate <=> L-threonine zwitterion in the intracellular. L-threonine ammonia-lyase (2-oxobutanoate-forming) (EC 4.3.1.19), encoded by MODMU_0988 or MODMU_5312 or MODMU_5430.
- H2O + citraconate(2-) <=> D-citramalate(2-) in the intracellular. (R)-2-Methylmalate hydro-lyase (EC 4.2.1.35), encoded by MODMU_4462 or MODMU_4463.

Genes: MODMU_0988, MODMU_5312, MODMU_5430, MODMU_4366, MODMU_5123, MODMU_4462, MODMU_4463, MODMU_4474, MODMU_4478, MODMU_0583, MODMU_4472, MODMU_2177, MODMU_4483, MODMU_1205, MODMU_4479, MODMU_4480

Subsystem: Valine, leucine and isoleucine biosynthesis